# Retrograde endocannabinoid signaling - Perognathus longimembris pacificus (Pacific pocket mouse)
KEGG pathway plop04723
Organism: Perognathus longimembris pacificus (Pacific pocket mouse) (Eukaryotes > Animals > Mammals > Rodents)
Projected from a reference pathway through KEGG orthologs, so not all of it need apply to this organism.
Class: Organismal Systems > Nervous system

[Interactions and regulation (reference wiring, genes placed by orthology)]
L-Glutamate activates Gria1 group (Gria1, Gria2, Gria3, Gria4) and Grm1/Grm5.
Grm1/Grm5 activates Gnaq.
Gnaq activates Plcb2 group (Plcb2, Plcb4, Plcb1, Plcb3).
Plcb2 group activates Diacylglycerol.
Diacylglycerol activates Prkca/Prkcb/Prkcg.
D-myo-Inositol 1,4,5-trisphosphate activates Itpr1/Itpr2/Itpr3.
Calcium cation activates Prkca/Prkcb/Prkcg.
2-Arachidonoylglycerol activates Cnr1.
Cnr1 activates Gnai2 group (Gnai2, Gnai1, Gnai3, Gnao1, Gnb1, Gnb2, Gnb4, Gnb5, Gng2, Gng3, Gng4, Gng5, Gng7, Gng8, Gng10, Gng11, Gng12, Gng13, Gngt1, Gngt2, 125354342 [GNB1], 125365739 [GNG5], 125347860 [GNG10], 125364853 [GNG10], 125365699 [GNG10], 125366881 [GNG10]).
Gnai2 group activates Kcnj3 group (Kcnj3, Kcnj6, Kcnj9, Kcnj5) and Mapk3 group (Mapk3, Mapk1, Mapk9, Mapk8, Mapk10, Mapk13, Mapk14, Mapk11, Mapk12).
Gnai2 group inhibits Cacna1a/Cacna1b and Adcy1 group (Adcy1, Adcy2, Adcy3, Adcy4, Adcy5, Adcy6, Adcy7, Adcy8, Adcy9, 125345042 [ADCY4]).
Anandamide activates Cnr1.
Adcy1 group activates 3',5'-Cyclic AMP.
3',5'-Cyclic AMP activates Prkaca/Prkacb.
2-Arachidonoylglycerol is linked to Cnr1 (relation type not given).
Cnr1 is linked to Gnai2 group (relation type not given).
Gnai2 group is linked to Adcy1 group (relation type not given).
Adcy1 group is linked to 3',5'-Cyclic AMP (relation type not given).
3',5'-Cyclic AMP is linked to Prkaca/Prkacb (relation type not given).
Prkaca/Prkacb inhibits Ndufv1 group (Ndufv1, Ndufv2, Ndufv3, Ndufa2, Ndufa3, Coxfa4, Coxfa4l2, Ndufa6, Ndufa7, Ndufa8, Ndufa9, Ndufa10, Ndufab1, Ndufa11, Ndufa12, Ndufa13, Ndufb2, Ndufb3, Ndufb4, Ndufb5, Ndufb6, Ndufb7, Ndufb8, Ndufb9, Ndufb10, Ndufb11, Ndufs1, Ndufs2, Ndufs3, Ndufs4, Ndufs5, Ndufs6, Ndufs7, Ndufs8, Ndufc1, Ndufc2, 125348235 [NDUFA4], 125366173 [NDUFA4], 125350596 [NDUFA6], 125340774 [NDUFB1], 125344035 [NDUFB1], 125358314 [NDUFB8], 125368484 [NDUFC1]).
Anandamide is linked to Cnr1 (relation type not given).

[Genes]
Mgll (125358865): acylglycerol lipase [K01054; EC 3.1.1.23]
Prkca (125366443): LOW QUALITY PROTEIN: protein kinase C alpha type [K02677; EC 2.7.11.13]
Ndufs1 (125350364): NADH dehydrogenase (ubiquinone) Fe-S protein 1 [K03934; EC 7.1.1.2]
Ndufs2 (125359045): NADH dehydrogenase (ubiquinone) Fe-S protein 2 [K03935; EC 7.1.1.2]
Ndufs3 (125362705): NADH dehydrogenase (ubiquinone) Fe-S protein 3 [K03936; EC 7.1.1.2]
Ndufs4 (125367425): NADH dehydrogenase (ubiquinone) Fe-S protein 4 [K03937]
Ndufs5 (125354958): NADH dehydrogenase (ubiquinone) Fe-S protein 5 [K03938]
Ndufs6 (125367673): NADH dehydrogenase (ubiquinone) Fe-S protein 6 [K03939]
Ndufs7 (125348504): NADH dehydrogenase (ubiquinone) Fe-S protein 7 [K03940; EC 7.1.1.2]
Ndufs8 (125361335): NADH dehydrogenase (ubiquinone) Fe-S protein 8 [K03941; EC 7.1.1.2]
Ndufv1 (125361320): NADH dehydrogenase (ubiquinone) flavoprotein 1 [K03942; EC 7.1.1.2]
Ndufv2 (125364038): NADH dehydrogenase (ubiquinone) flavoprotein 2 [K03943; EC 7.1.1.2]
Ndufv3 (125351428): NADH dehydrogenase (ubiquinone) flavoprotein 3 [K03944]
Ndufa2 (125340097): NADH dehydrogenase (ubiquinone) 1 alpha subcomplex subunit 2 [K03946]
Ndufa3 (125339097): NADH dehydrogenase (ubiquinone) 1 alpha subcomplex subunit 3 [K03947]
Coxfa4 (125347042): NADH dehydrogenase (ubiquinone) 1 alpha subcomplex subunit 4 [K03948]
125348235: NADH dehydrogenase (ubiquinone) 1 alpha subcomplex subunit 4 [K03948]
Coxfa4l2 (125362426): NADH dehydrogenase (ubiquinone) 1 alpha subcomplex subunit 4 [K03948]
125366173: NADH dehydrogenase (ubiquinone) 1 alpha subcomplex subunit 4 [K03948]
125350596: NADH dehydrogenase (ubiquinone) 1 alpha subcomplex subunit 6 [K03950]
Ndufa6 (125357539): NADH dehydrogenase (ubiquinone) 1 alpha subcomplex subunit 6 [K03950]
Ndufa7 (125348678): NADH dehydrogenase (ubiquinone) 1 alpha subcomplex subunit 7 [K03951]
Ndufa8 (125348197): NADH dehydrogenase (ubiquinone) 1 alpha subcomplex subunit 8 [K03952]
Ndufa9 (125342847): NADH dehydrogenase (ubiquinone) 1 alpha subcomplex subunit 9 [K03953]
Ndufa10 (125350134): NADH dehydrogenase (ubiquinone) 1 alpha subcomplex subunit 10 [K03954]
Ndufab1 (125340346): NADH dehydrogenase (ubiquinone) 1 alpha/beta subcomplex 1, acyl-carrier protein [K03955]
Ndufa11 (125348572): NADH dehydrogenase (ubiquinone) 1 alpha subcomplex subunit 11 [K03956]
125340774: NADH dehydrogenase [ubiquinone] 1 beta subcomplex subunit 1-like [K03957]
125344035: NADH dehydrogenase [ubiquinone] 1 beta subcomplex subunit 1-like [K03957]
Ndufb2 (125347227): NADH dehydrogenase (ubiquinone) 1 beta subcomplex subunit 2 [K03958]
Ndufb3 (125350408): NADH dehydrogenase (ubiquinone) 1 beta subcomplex subunit 3 [K03959]
Ndufb4 (125351741): NADH dehydrogenase (ubiquinone) 1 beta subcomplex subunit 4 [K03960]
Ndufb5 (125351947): NADH dehydrogenase (ubiquinone) 1 beta subcomplex subunit 5 [K03961]
Ndufb6 (125362724): NADH dehydrogenase (ubiquinone) 1 beta subcomplex subunit 6 [K03962]
Ndufb7 (125348802): NADH dehydrogenase (ubiquinone) 1 beta subcomplex subunit 7 [K03963]
Ndufb8 (125346157): NADH dehydrogenase (ubiquinone) 1 beta subcomplex subunit 8 [K03964]
125358314: NADH dehydrogenase (ubiquinone) 1 beta subcomplex subunit 8 [K03964]
Ndufb9 (125361061): NADH dehydrogenase (ubiquinone) 1 beta subcomplex subunit 9 [K03965]
Ndufb10 (125340708): NADH dehydrogenase (ubiquinone) 1 beta subcomplex subunit 10 [K03966]
Ndufc1 (125341382): NADH dehydrogenase (ubiquinone) 1 subunit C1 [K03967]
125368484: NADH dehydrogenase (ubiquinone) 1 subunit C1 [K03967]
Ndufc2 (125361865): NADH dehydrogenase (ubiquinone) 1 subunit C2 [K03968]
Cnr1 (125357142): cannabinoid receptor 1 [K04277]
Cacna1a (125348843): voltage-dependent P/Q-type calcium channel subunit alpha-1A [K04344]
Prkaca (125348811): cAMP-dependent protein kinase catalytic subunit alpha [K04345; EC 2.7.11.11]
Prkacb (125355340): LOW QUALITY PROTEIN: cAMP-dependent protein kinase catalytic subunit beta [K04345; EC 2.7.11.11]
Gng12 (125355284): guanine nucleotide-binding protein G(I)/G(S)/G(O) subunit gamma-12 [K04347]
Mapk3 (125340801): mitogen-activated protein kinase 3 [K04371; EC 2.7.11.24]
Mapk1 (125349325): mitogen-activated protein kinase 1 [K04371; EC 2.7.11.24]
Mapk9 (125341845): mitogen-activated protein kinase 9 isoform X1 [K04440; EC 2.7.11.24]
Mapk8 (125346549): mitogen-activated protein kinase 8 isoform X1 [K04440; EC 2.7.11.24]
Mapk10 (125364712): mitogen-activated protein kinase 10 isoform X1 [K04440; EC 2.7.11.24]
Mapk13 (125352181): mitogen-activated protein kinase 13 [K04441; EC 2.7.11.24]
Mapk14 (125352654): mitogen-activated protein kinase 14 isoform X1 [K04441; EC 2.7.11.24]
Mapk11 (125356681): LOW QUALITY PROTEIN: mitogen-activated protein kinase 11 [K04441; EC 2.7.11.24]
Mapk12 (125357039): mitogen-activated protein kinase 12 isoform X1 [K04441; EC 2.7.11.24]
Gnao1 (125358438): guanine nucleotide-binding protein G(o) subunit alpha isoform X1 [K04534]
125354342: LOW QUALITY PROTEIN: guanine nucleotide-binding protein G(I)/G(S)/G(T) subunit beta-1-like [K04536]
Gnb1 (125354476): guanine nucleotide-binding protein G(I)/G(S)/G(T) subunit beta-1 [K04536]
Gnb2 (125367713): guanine nucleotide-binding protein G(I)/G(S)/G(T) subunit beta-2 [K04537]
Gnb4 (125351951): guanine nucleotide-binding protein subunit beta-4 [K04538]
Gnb5 (125340508): guanine nucleotide-binding protein subunit beta-5 [K04539]
Gng3 (125362753): guanine nucleotide-binding protein G(I)/G(S)/G(O) subunit gamma-3 [K04540]
Gng4 (125367180): guanine nucleotide-binding protein G(I)/G(S)/G(O) subunit gamma-4 [K04541]
Gng5 (125355344): guanine nucleotide-binding protein G(I)/G(S)/G(O) subunit gamma-5 [K04542]
125365739: guanine nucleotide-binding protein G(I)/G(S)/G(O) subunit gamma-5-like [K04542]
Gng7 (125348661): guanine nucleotide-binding protein G(I)/G(S)/G(O) subunit gamma-7 [K04543]
Gng8 (125338821): guanine nucleotide-binding protein G(I)/G(S)/G(O) subunit gamma-8 [K04544]
Gng10 (125346482): guanine nucleotide-binding protein G(I)/G(S)/G(O) subunit gamma-10 [K04545]
125347860: guanine nucleotide-binding protein G(I)/G(S)/G(O) subunit gamma-10 [K04545]
125364853: guanine nucleotide-binding protein G(I)/G(S)/G(O) subunit gamma-10 [K04545]
125365699: guanine nucleotide-binding protein G(I)/G(S)/G(O) subunit gamma-10 [K04545]
125366881: guanine nucleotide-binding protein G(I)/G(S)/G(O) subunit gamma-10 [K04545]
Gng11 (125347011): guanine nucleotide-binding protein G(I)/G(S)/G(O) subunit gamma-11 [K04546]
Gng13 (125340963): guanine nucleotide-binding protein G(I)/G(S)/G(O) subunit gamma-13 [K04547]
Gngt1 (125345835): guanine nucleotide-binding protein G(T) subunit gamma-T1 [K04548]
Gngt2 (125365469): guanine nucleotide-binding protein G(I)/G(S)/G(O) subunit gamma-T2 [K04549]
Grm1 (125357375): metabotropic glutamate receptor 1 isoform X1 [K04603]
Grm5 (125361415): metabotropic glutamate receptor 5 isoform X1 [K04604]
Gnai2 (125342659): guanine nucleotide-binding protein G(i) subunit alpha-2 [K04630]
Gnai1 (125346949): guanine nucleotide-binding protein G(i) subunit alpha-1 [K04630]
Gnai3 (125363844): guanine nucleotide-binding protein G(i) subunit alpha-3 [K04630]
Gnaq (125340416): guanine nucleotide-binding protein G(q) subunit alpha [K04634]
Cacna1b (125352032): voltage-dependent N-type calcium channel subunit alpha-1B [K04849]
Cacna1c (125342716): LOW QUALITY PROTEIN: voltage-dependent L-type calcium channel subunit alpha-1C [K04850]
Cacna1d (125358578): voltage-dependent L-type calcium channel subunit alpha-1D isoform X1 [K04851]
Cacna1f (125343296): voltage-dependent L-type calcium channel subunit alpha-1F [K04853]
Cacna1s (125360227): LOW QUALITY PROTEIN: voltage-dependent L-type calcium channel subunit alpha-1S [K04857]
Itpr1 (125358763): inositol 1,4,5-trisphosphate receptor type 1 isoform X1 [K04958]
Itpr2 (125342841): LOW QUALITY PROTEIN: inositol 1,4,5-trisphosphate receptor type 2 [K04959]
Itpr3 (125352691): inositol 1,4,5-trisphosphate receptor type 3 [K04960]
Kcnj3 (125350659): G protein-activated inward rectifier potassium channel 1 [K04997]
Kcnj5 (125348015): G protein-activated inward rectifier potassium channel 4 [K04999]
Kcnj6 (125351176): G protein-activated inward rectifier potassium channel 2 [K05000]
Kcnj9 (125359610): G protein-activated inward rectifier potassium channel 3 [K05002]
Gabra6 (125341910): gamma-aminobutyric acid receptor subunit alpha-6 isoform X1 [K05175]
Gabra1 (125342115): gamma-aminobutyric acid receptor subunit alpha-1 [K05175]
Gabra3 (125343515): gamma-aminobutyric acid receptor subunit alpha-3 [K05175]
Gabra4 (125364802): gamma-aminobutyric acid receptor subunit alpha-4 isoform X1 [K05175]
Gabra2 (125364831): gamma-aminobutyric acid receptor subunit alpha-2 isoform X1 [K05175]
Gabra5 (125368217): gamma-aminobutyric acid receptor subunit alpha-5 [K05175]
Gabrb2 (125341862): gamma-aminobutyric acid receptor subunit beta-2 [K05181]
Gabrb1 (125364759): gamma-aminobutyric acid receptor subunit beta-1 [K05181]
Gabrb3 (125368372): gamma-aminobutyric acid receptor subunit beta-3 isoform X1 [K05181]
Gabrd (125354208): LOW QUALITY PROTEIN: gamma-aminobutyric acid receptor subunit delta [K05184]
Gabre (125343882): gamma-aminobutyric acid receptor subunit epsilon [K05185]
Gabrg2 (125341850): gamma-aminobutyric acid receptor subunit gamma-2 isoform X1 [K05186]
Gabrg1 (125364574): gamma-aminobutyric acid receptor subunit gamma-1 [K05186]
Gabrg3 (125368301): gamma-aminobutyric acid receptor subunit gamma-3 [K05186]
Gabrp (125341914): gamma-aminobutyric acid receptor subunit pi [K05189]
Gabrr3 (125351251): gamma-aminobutyric acid receptor subunit rho-3 [K05190]
Gabrr2 (125357137): gamma-aminobutyric acid receptor subunit rho-2 [K05190]
Gabrr1 (125357660): gamma-aminobutyric acid receptor subunit rho-1 isoform X1 [K05190]
Gabrq (125343663): gamma-aminobutyric acid receptor subunit theta isoform X1 [K05192]
Gria1 (125342068): glutamate receptor 1 isoform X1 [K05197]
Gria2 (125364392): glutamate receptor 2 isoform X1 [K05198]
Gria3 (125343874): glutamate receptor 3 isoform X1 [K05199]
Gria4 (125349535): glutamate receptor 4 isoform X1 [K05200]
Plcb2 (125340765): 1-phosphatidylinositol 4,5-bisphosphate phosphodiesterase beta-2 isoform X1 [K05858; EC 3.1.4.11]
Plcb4 (125353265): 1-phosphatidylinositol 4,5-bisphosphate phosphodiesterase beta-4 isoform X1 [K05858; EC 3.1.4.11]
Plcb1 (125353267): 1-phosphatidylinositol 4,5-bisphosphate phosphodiesterase beta-1 isoform X1 [K05858; EC 3.1.4.11]
Plcb3 (125362680): 1-phosphatidylinositol 4,5-bisphosphate phosphodiesterase beta-3 isoform X1 [K05858; EC 3.1.4.11]
Gng2 (125362976): guanine nucleotide-binding protein G(I)/G(S)/G(O) subunit gamma-2 [K07826]
Adcy1 (125345732): adenylate cyclase type 1 [K08041; EC 4.6.1.1]
Adcy2 (125367715): adenylate cyclase type 2 [K08042; EC 4.6.1.1]
Adcy3 (125356676): adenylate cyclase type 3 isoform X1 [K08043; EC 4.6.1.1]
125345042: adenylate cyclase 4 [K08044; EC 4.6.1.1]
Adcy4 (125363469): LOW QUALITY PROTEIN: adenylate cyclase type 4 [K08044; EC 4.6.1.1]
Adcy5 (125351778): adenylate cyclase type 5 [K08045; EC 4.6.1.1]
Adcy6 (125365347): adenylate cyclase type 6 isoform X1 [K08046; EC 4.6.1.1]
Adcy7 (125358478): adenylate cyclase type 7 isoform X1 [K08047; EC 4.6.1.1]
Adcy8 (125360503): adenylate cyclase type 8 isoform X1 [K08048; EC 4.6.1.1]
Adcy9 (125340976): adenylate cyclase type 9 isoform X1 [K08049; EC 4.6.1.1]
Ndufb11 (125343364): NADH dehydrogenase (ubiquinone) 1 beta subcomplex subunit 11 [K11351]
Ndufa12 (125360125): NADH dehydrogenase (ubiquinone) 1 alpha subcomplex subunit 12 [K11352]
Ndufa13 (125348960): NADH dehydrogenase (ubiquinone) 1 alpha subcomplex subunit 13 [K11353]
Ptgs2 (125359010): prostaglandin G/H synthase 2 [K11987; EC 1.14.99.1]
Slc17a7 (125338617): vesicular glutamate transporter 1 isoform X1 [K12302]
Slc17a8 (125359659): vesicular glutamate transporter 3 isoform X1 [K12302]
Slc17a6 (125361405): vesicular glutamate transporter 2 isoform X1 [K12302]
Abhd6 (125358685): abhydrolase domain-containing protein 6 [K13700; EC 3.1.1.23]
Dagla (125361977): sn1-specific diacylglycerol lipase [K13806; EC 3.1.1.116]
Daglb (125366675): sn1-specific diacylglycerol lipase [K13806; EC 3.1.1.116]
Napepld (125346921): N-acyl-phosphatidylethanolamine-hydrolysing phospholipase D [K13985; EC 3.1.4.54]
Slc32a1 (125352370): vesicular inhibitory amino acid transporter [K15015]
Rims1 (125357176): LOW QUALITY PROTEIN: regulating synaptic membrane exocytosis protein 1 [K15291]
Faah (125355105): fatty acid amide hydrolase [K15528; EC 3.5.1.99]
Prkcb (125340531): protein kinase C beta type isoform X1 [K19662; EC 2.7.11.13]
Prkcg (125338673): protein kinase C gamma type [K19663; EC 2.7.11.13]
